Guanine degradation in Marinobacterium iners DSM 11526

Class: Purine metabolism. Proteins placed by automatic annotation (unreviewed entries).

Sub-pathway: xanthine from guanine
Step 1 of 1: guanine deaminase (EC 3.5.4.3). Genes: SAMN02745729_11913 (A0A1H4GQ30)
  guanine + H2O + H(+) = xanthine + NH4(+) [RHEA:14665]
